# Cellular respiration > tricarboxylic acid cycle > 2-oxoglutarate dehydrogenase complex

Organism: Selaginella moellendorffii
Source: MapMan bin assignment (PLAZA 5.0)

Cellular respiration > tricarboxylic acid cycle > 2-oxoglutarate dehydrogenase complex > component E1 (3):
SMO351G0422, SMO018G0001, SMO115G0324

Cellular respiration > tricarboxylic acid cycle > 2-oxoglutarate dehydrogenase complex > component E2 (1):
SMO367G0532

Cellular respiration > tricarboxylic acid cycle > 2-oxoglutarate dehydrogenase complex > dihydrolipoamide dehydrogenase component E3 (1):
SMO236G0052

Identifier: 2.3.4
Parent bin: Cellular respiration > tricarboxylic acid cycle
Child terms with annotated genes: Cellular respiration > tricarboxylic acid cycle > 2-oxoglutarate dehydrogenase complex > component E1 (3); Cellular respiration > tricarboxylic acid cycle > 2-oxoglutarate dehydrogenase complex > component E2 (1); Cellular respiration > tricarboxylic acid cycle > 2-oxoglutarate dehydrogenase complex > dihydrolipoamide dehydrogenase component E3 (1)
